Tetrahydrofolate biosynthesis in Coptis chinensis

Class: Cofactor biosynthesis. Proteins placed by automatic annotation (unreviewed entries).

Sub-pathway: 2-amino-4-hydroxy-6-hydroxymethyl-7,8-dihydropteridine diphosphate from 7,8-dihydroneopterin triphosphate
Step 3 of 4: dihydroneopterin aldolase (EC 4.1.2.25). Genes: IFM89_000367 (A0A835LL10)
  7,8-dihydroneopterin = 6-hydroxymethyl-7,8-dihydropterin + glycolaldehyde [RHEA:10540]

Sub-pathway: 4-aminobenzoate from chorismate
Step 1 of 2: aminodeoxychorismate synthase (EC 2.6.1.85). Genes: IFM89_006834 (A0A835IAK5)
  chorismate + L-glutamine = 4-amino-4-deoxychorismate + L-glutamate [RHEA:11672]

Sub-pathway: 7,8-dihydrofolate from 2-amino-4-hydroxy-6-hydroxymethyl-7,8-dihydropteridine diphosphate and 4-aminobenzoate
Step 1 of 2: dihydropteroate synthase (EC 2.5.1.15); 2-amino-4-hydroxy-6-hydroxymethyldihydropteridine diphosphokinase (EC 2.7.6.3). Genes: IFM89_015464 (A0A835I9U5)
  (7,8-dihydropterin-6-yl)methyl diphosphate + 4-aminobenzoate = 7,8-dihydropteroate + diphosphate [RHEA:19949]
  6-hydroxymethyl-7,8-dihydropterin + ATP = (7,8-dihydropterin-6-yl)methyl diphosphate + AMP + H(+) [RHEA:11412]

Sub-pathway: 5,6,7,8-tetrahydrofolate from 7,8-dihydrofolate
Step 1 of 1: dihydrofolate reductase (EC 1.5.1.3); thymidylate synthase (EC 2.1.1.45). Genes: IFM89_016570 (A0A835I2S4), IFM89_010718 (A0A835IR05)
  (6S)-5,6,7,8-tetrahydrofolate + NADP(+) = 7,8-dihydrofolate + NADPH + H(+) [RHEA:15009]
  dUMP + (6R)-5,10-methylene-5,6,7,8-tetrahydrofolate = 7,8-dihydrofolate + dTMP [RHEA:12104]

Not placed at a step:
Other members. Genes: IFM89_007878 (A0A835HBD3), IFM89_008709 (A0A835LDC5), IFM89_033673 (A0A835LTL8)
